L-proline degradation into L-glutamate in Bradymonas sediminis

Class: Amino-acid degradation. Proteins placed by automatic annotation (unreviewed entries).

Sub-pathway: L-glutamate from L-proline
Step 2 of 2: L-glutamate gamma-semialdehyde dehydrogenase (EC 1.2.1.88). Genes: pruA (DN745_14520, A0A2Z4FNA6)
  L-glutamate 5-semialdehyde + NAD(+) + H2O = L-glutamate + NADH + 2 H(+) [RHEA:30235]
